# Phenylalanine metabolism - Photobacterium profundum
KEGG pathway ppr00360
Organism: Photobacterium profundum (Prokaryotes > Bacteria > other Gammaproteobacteria > Photobacterium)
Projected from a reference pathway through KEGG orthologs, so not all of it need apply to this organism.
Class: Metabolism > Amino acid metabolism

## Reactions
  Phenylpyruvate <=> L-Phenylalanine. L-Phenylalanine + 2-Oxoglutarate <=> Phenylpyruvate + L-Glutamate (R00694, EC 2.6.1.1, 2.6.1.57, 2.6.1.9). Catalysed by aspartate aminotransferase: ASPC-1 (PBPRB0692); histidinol-phosphate aminotransferase: PBPRA1090, HISC (PBPRB1129); aromatic-amino-acid transaminase: YPO1410 (PBPRA2341).
  D-Phenylalanine => Phenylpyruvate. D-Phenylalanine + H2O + Quinone <=> Phenylpyruvate + Ammonia + Hydroquinone (R01374, EC 1.4.5.1). Catalysed by D-amino-acid dehydrogenase: VP0623 (PBPRB1593).
  Phenylpyruvate => 2-Hydroxyphenylacetate. Phenylpyruvate + Oxygen <=> 2-Hydroxyphenylacetate + CO2 (R01372, EC 1.13.11.27). Catalysed by 4-hydroxyphenylpyruvate dioxygenase: BPP3767 (PBPRB1180).
  L-Phenylalanine => N-Acetyl-L-phenylalanine. Acetyl-CoA + L-Phenylalanine <=> CoA + N-Acetyl-L-phenylalanine (R00693, EC 2.3.1.53). Catalysed by L-phenylalanine/L-methionine N-acetyltransferase: ECS4290 (PBPRB0529).
  L-Phenylalanine => L-Tyrosine. Tetrahydrobiopterin + L-Phenylalanine + Oxygen <=> Dihydrobiopterin + L-Tyrosine + H2O (R01795, EC 1.14.16.1). Catalysed by phenylalanine-4-hydroxylase: PP4490 (PBPRB1164).
